# RNA biosynthesis > RNA polymerase II-dependent transcription > transcription initiation > TFIIh basal transcription factor complex > CAK kinase module > scaffolding component TFB3

Organism: Zea mays
Source: MapMan bin assignment (MapMan store resource 537)

Genes assigned to this bin (2):
- LOC100284506 (CDK-activating kinase assembly factor MAT1 family protein)
- LOC103638012 (RNA polymerase II transcription factor B subunit 3)

Identifier: 15.3.3.5.2.1
Parent bin: RNA biosynthesis > RNA polymerase II-dependent transcription > transcription initiation > TFIIh basal transcription factor complex > CAK kinase module
